Cytokinins 7-N-glucoside biosynthesis

Organism: Cannabis sativa
Source: Plant Reactome R-CSC-1119292; GO: cytokinin biosynthetic process (GO:0009691)

Inferred computationally, by protein orthology, from the curated rice pathway; names of forms and residue numbers follow that pathway's proteins.

Parent pathway: Hormone signaling, transport, and metabolism

Steps (the source gives no order):

Reaction 1: trans-zeatin+UDP-D-glucose->trans-zeatin-7-N-glucoside+UDP
Inputs: trans-zeatin + UDP-Glc
Outputs: trans-zeatin-7-N-glucoside + UDP
Takes place in: cytosol
Where:
  UDP-Glc = UDP-alpha-D-glucose(2-)

Reaction 2: dihydrozeatin+UDP-D-glucose->dihydrozeatin-7-N-dihydrozeatin+UDP
Inputs: dihydrozeatin + UDP-Glc
Outputs: dihydrozeatin-7-N-dihydrozeatin + UDP
Takes place in: cytosol

Reaction 3: isopentenyladenine+UDP-D-glucose->isopentenyladenine-7-N-glucoside+UDP
Inputs: isopentenyladenine + UDP-Glc
Outputs: isopentenyladenine-7-N-glucoside + UDP
Takes place in: cytosol
Where:
  isopentenyladenine = N(6)-dimethylallyladenine

Reaction 4: benzyladenine+UDP-D-glucose->benzyladenine-7-N-glucoside+UDP
Inputs: benzyladenine + UDP-Glc
Outputs: benzyladenine-7-N-glucoside + UDP
Takes place in: cytosol
Where:
  benzyladenine = N-benzyladenine

Reaction 5: kinetin+UDP-D-glucose->kinetin-7-N-glucoside+UDP
Inputs: kinetin + UDP-Glc
Outputs: kinetin-7-N-glucoside + UDP
Takes place in: cytosol

Reaction 6: cis-zeatin+UDP-D-glucose->cis-zeatin-7-N-glucoside+UDP
Inputs: cis-zeatin + UDP-Glc
Outputs: cis-zeatin-7-N-glucoside + UDP
Takes place in: cytosol
Catalyst: UDP glucosyltransferase, hexosyltransferase activity (EC 2.4.1)
Where:
  UDP glucosyltransferase = any of Homologues of cytokinin-N-glucosyltransferase (LOC_OS07G13800.1), Homologues of UDP-glucoronosyl and UDP-glucosyl transferase domain containing protein (LOC_OS07G13770.1), LOC115708960
  Homologues of cytokinin-N-glucosyltransferase (LOC_OS07G13800.1) = any of evm.TU.02.565, LOC115698777, evm.TU.02.504, LOC115707668
  Homologues of UDP-glucoronosyl and UDP-glucosyl transferase domain containing protein (LOC_OS07G13770.1) = any of evm.TU.06.1461, LOC115698777, LOC115707668, evm.TU.02.504

Reaction 7: trans-zeatin-O-glucoside+UDP-D-glucose->trans-zeatin-O-glucoside-7-N-glucoside+UDP
Inputs: trans-zeatin-O-glucoside + UDP-Glc
Outputs: trans-zeatin-O-glucoside-7-N-glucoside + UDP
Takes place in: cytosol

Genes (6): LOC115698777, LOC115707668, LOC115708960, evm.TU.02.504, evm.TU.02.565, evm.TU.06.1461